Gut microbiome atlas model msp_0460: Inositol phosphate metabolism
Organism: unclassified Bacteroides (metagenomic species pangenome msp_0460)
5 reactions.
The model file names no subsystems; reactions are grouped by the subsystem or pathway that their identifiers have in BiGG, VMH, KEGG or MetaCyc, so a group may be only a fragment of its pathway.

reaction | equation | compartment | EC | gene rule | PMID
rxn00882: myo-Inositol 4-phosphate phosphahydrolase | H2O + Inositol 4-phosphate -> Phosphate + H+ + L-Inositol | cytosol | 3.1.3.25 | - | -
rxn02007: 2,4,6/3,5-Pentahydroxycyclohexanone hydro-lyase | 2-Inosose -> H2O + DKDI | cytosol | 4.2.1.44 | - | -
rxn06362: 1-Phosphatidyl-D-myo-inositol inositolphosphohydrolase | H2O + 1-Phosphatidyl-myo-inositol -> Inositol 1-phosphate + 1,2-Diacyl-sn-glycerol | cytosol | 3.1.4.3, 4.6.1.13 | - | -
rxn00881: myo-Inositol 1-phosphate phosphahydrolase | H2O + Inositol 1-phosphate -> Phosphate + H+ + L-Inositol | cytosol | 3.1.3.25 | - | -
rxn06365: ATP:1-Phosphatidyl-1D-myo-inositol 4-phosphotransferase | ATP + 1-Phosphatidyl-myo-inositol -> ADP + Phosphatidylinositol 4-phosphate | cytosol | 2.7.1.67 | - | -